A KEGG organism pathway
Organism: Microvirgula aerodenitrificans (Prokaryotes > Bacteria > Betaproteobacteria > Microvirgula)
Derived from the reference map by orthology, which does not show that the pathway is active here.

Reactions
- UDP-N-acetyl-alpha-D-glucosamine => UDP-N-acetyl-3-(1-carboxyvinyl)-D-glucosamine. Phosphoenolpyruvate + UDP-N-acetyl-alpha-D-glucosamine <=> UDP-N-acetyl-3-(1-carboxyvinyl)-D-glucosamine + Orthophosphate (R00660, EC 2.5.1.7). Catalysed by UDP-N-acetylglucosamine 1-carboxyvinyltransferase: murA (DAI18_02635).
- UDP-N-acetyl-3-(1-carboxyvinyl)-D-glucosamine => UDP-N-acetylmuramate. UDP-N-acetylmuramate + NAD+ <=> UDP-N-acetyl-3-(1-carboxyvinyl)-D-glucosamine + NADH + H+ (R03191, EC 1.3.1.98). Catalysed by UDP-N-acetylmuramate dehydrogenase: DAI18_02295.
- UDP-N-acetylmuramate => UDP-N-acetylmuramoyl-L-alanine. ATP + UDP-N-acetylmuramate + L-Alanine <=> ADP + Orthophosphate + UDP-N-acetylmuramoyl-L-alanine (R03193, EC 6.3.2.8). Catalysed by UDP-N-acetylmuramate--alanine ligase: DAI18_05200.
- UDP-N-acetylmuramoyl-L-alanine => UDP-N-acetylmuramoyl-L-alanyl-D-glutamate. ATP + UDP-N-acetylmuramoyl-L-alanine + D-Glutamate <=> ADP + Orthophosphate + UDP-N-acetylmuramoyl-L-alanyl-D-glutamate (R02783, EC 6.3.2.9). Catalysed by UDP-N-acetylmuramoylalanine--D-glutamate ligase: DAI18_05215.
- UDP-N-acetylmuramoyl-L-alanyl-gamma-D-glutamyl-L-lysine + D-Alanyl-D-alanine => UDPMurNAc(oyl-L-Ala-D-gamma-Glu-L-Lys-D-Ala-D-Ala). ATP + UDP-N-acetylmuramoyl-L-alanyl-gamma-D-glutamyl-L-lysine + D-Alanyl-D-alanine <=> ADP + Orthophosphate + UDPMurNAc(oyl-L-Ala-D-gamma-Glu-L-Lys-D-Ala-D-Ala) (R04573, EC 6.3.2.10). Catalysed by UDP-N-acetylmuramoyl-tripeptide--D-alanyl-D-alanine ligase: DAI18_05225.
- UDPMurNAc(oyl-L-Ala-D-gamma-Glu-L-Lys-D-Ala-D-Ala) + di-trans,poly-cis-Undecaprenyl phosphate => MurAc(oyl-L-Ala-D-gamma-Glu-L-Lys-D-Ala-D-Ala)-diphospho-undecaprenol. UDPMurNAc(oyl-L-Ala-D-gamma-Glu-L-Lys-D-Ala-D-Ala) + di-trans,poly-cis-Undecaprenyl phosphate <=> UMP + MurAc(oyl-L-Ala-D-gamma-Glu-L-Lys-D-Ala-D-Ala)-diphospho-undecaprenol (R05629, EC 2.7.8.13). Catalysed by phospho-N-acetylmuramoyl-pentapeptide-transferase: DAI18_05220.
- MurAc(oyl-L-Ala-D-gamma-Glu-L-Lys-D-Ala-D-Ala)-diphospho-undecaprenol => Undecaprenyl-diphospho-N-acetylmuramoyl-(N-acetylglucosamine)-L-alanyl-gamma-D-glutamyl-L-lysyl-D-alanyl-D-alanine. MurAc(oyl-L-Ala-D-gamma-Glu-L-Lys-D-Ala-D-Ala)-diphospho-undecaprenol + UDP-N-acetyl-alpha-D-glucosamine <=> Undecaprenyl-diphospho-N-acetylmuramoyl-(N-acetylglucosamine)-L-alanyl-gamma-D-glutamyl-L-lysyl-D-alanyl-D-alanine + UDP (R05662, EC 2.4.1.227). Catalysed by UDP-N-acetylglucosamine--N-acetylmuramyl-(pentapeptide) pyrophosphoryl-undecaprenol N-acetylglucosamine transferase: murG (DAI18_05205).
- UDP-N-acetylmuramoyl-L-alanyl-D-glutamate => UDP-N-acetylmuramoyl-L-alanyl-gamma-D-glutamyl-meso-2,6-diaminopimelate. ATP + UDP-N-acetylmuramoyl-L-alanyl-D-glutamate + meso-2,6-Diaminoheptanedioate <=> ADP + Orthophosphate + UDP-N-acetylmuramoyl-L-alanyl-gamma-D-glutamyl-meso-2,6-diaminopimelate (R02788, EC 6.3.2.13). Catalysed by UDP-N-acetylmuramoyl-L-alanyl-D-glutamate--2,6-diaminopimelate ligase: DAI18_05230.
- UDP-N-acetylmuramoyl-L-alanyl-gamma-D-glutamyl-meso-2,6-diaminopimelate + D-Alanyl-D-alanine => UDP-N-acetylmuramoyl-L-alanyl-D-glutamyl-6-carboxy-L-lysyl-D-alanyl-D-alanine. ATP + UDP-N-acetylmuramoyl-L-alanyl-gamma-D-glutamyl-meso-2,6-diaminopimelate + D-Alanyl-D-alanine <=> ADP + Orthophosphate + UDP-N-acetylmuramoyl-L-alanyl-D-glutamyl-6-carboxy-L-lysyl-D-alanyl-D-alanine (R04617, EC 6.3.2.10). Catalysed by UDP-N-acetylmuramoyl-tripeptide--D-alanyl-D-alanine ligase: DAI18_05225.
- UDP-N-acetylmuramoyl-L-alanyl-D-glutamyl-6-carboxy-L-lysyl-D-alanyl-D-alanine + di-trans,poly-cis-Undecaprenyl phosphate => Undecaprenyl-diphospho-N-acetylmuramoyl-L-alanyl-D-glutamyl-meso-2,6-diaminopimeloyl-D-alanyl-D-alanine. UDP-N-acetylmuramoyl-L-alanyl-D-glutamyl-6-carboxy-L-lysyl-D-alanyl-D-alanine + di-trans,poly-cis-Undecaprenyl phosphate <=> UMP + Undecaprenyl-diphospho-N-acetylmuramoyl-L-alanyl-D-glutamyl-meso-2,6-diaminopimeloyl-D-alanyl-D-alanine (R05630, EC 2.7.8.13). Catalysed by phospho-N-acetylmuramoyl-pentapeptide-transferase: DAI18_05220.
- Undecaprenyl-diphospho-N-acetylmuramoyl-L-alanyl-D-glutamyl-meso-2,6-diaminopimeloyl-D-alanyl-D-alanine => Undecaprenyl-diphospho-N-acetylmuramoyl-(N-acetylglucosamine)-L-alanyl-D-glutamyl-meso-2,6-diaminopimeloyl-D-alanyl-D-alanine. Undecaprenyl-diphospho-N-acetylmuramoyl-L-alanyl-D-glutamyl-meso-2,6-diaminopimeloyl-D-alanyl-D-alanine + UDP-N-acetyl-alpha-D-glucosamine <=> Undecaprenyl-diphospho-N-acetylmuramoyl-(N-acetylglucosamine)-L-alanyl-D-glutamyl-meso-2,6-diaminopimeloyl-D-alanyl-D-alanine + UDP (R05032, EC 2.4.1.227). Catalysed by UDP-N-acetylglucosamine--N-acetylmuramyl-(pentapeptide) pyrophosphoryl-undecaprenol N-acetylglucosamine transferase: murG.
- UDP-N-acetyl-3-(1-carboxyvinyl)-D-glucosamine => UDP-N-acetylmuramate. UDP-N-acetylmuramate + NADP+ <=> UDP-N-acetyl-3-(1-carboxyvinyl)-D-glucosamine + NADPH + H+ (R03192, EC 1.3.1.98). Catalysed by UDP-N-acetylmuramate dehydrogenase: DAI18_02295.
- D-Alanine <=> D-Alanyl-D-alanine. ATP + 2 D-Alanine <=> ADP + Orthophosphate + D-Alanyl-D-alanine (R01150, EC 6.3.2.4). Catalysed by D-alanine-D-alanine ligase: DAI18_05195.
- di-trans,poly-cis-Undecaprenyl diphosphate => di-trans,poly-cis-Undecaprenyl phosphate. di-trans,poly-cis-Undecaprenyl diphosphate + H2O <=> di-trans,poly-cis-Undecaprenyl phosphate + Orthophosphate (R05627, EC 3.6.1.27). Catalysed by undecaprenyl-diphosphatase: DAI18_08980; undecaprenyl-diphosphatase: DAI18_15160.

Other genes on the map
- mtgA (DAI18_10135): monofunctional biosynthetic peptidoglycan transglycosylase [K03814; EC 2.4.99.28]
- DAI18_08840: penicillin-binding protein 1A [K05366; EC 2.4.99.28, 3.4.16.4]
- mrdA (DAI18_05290): penicillin-binding protein 2 [K05515; EC 3.4.16.4]
- DAI18_05235: penicillin-binding protein 2 [K03587; EC 3.4.16.4]
- DAI18_01275: D-alanyl-D-alanine carboxypeptidase [K07258; EC 3.4.16.4]
- dacB (DAI18_04220): D-alanyl-D-alanine carboxypeptidase/D-alanyl-D-alanine-endopeptidase [K07259; EC 3.4.16.4, 3.4.21.-]

This pathway is Peptidoglycan biosynthesis - Microvirgula aerodenitrificans.
KEGG pathway maer00550
Class: Metabolism > Glycan biosynthesis and metabolism
